brain small vessel disease 4
Mus musculus, Rat Genome Database disease ontology annotations

A brain small vessel disease characterized by schemic and/or hemorrhagic events in the brain that result in neurologic symptoms and deficits, progressive movement disorders, gait abnormalities, dysarthria, and cognitive decline that has material basis in homozygous or compound heterozygous mutation in the NIT1 gene on chromosome 1q23.

Identifier: DOID:0061234
Synonyms: BSVD4
Parent terms: is a autosomal recessive disease; is a brain small vessel disease
Evidence codes: ISO sequence orthology

Genes annotated directly (1):
- Nit1 (nitrilase 1): ISO from ClinVar; ISO from OMIM
